Organism: Chryseomicrobium excrementi. Proteins placed by automatic annotation (unreviewed entries).

Sub-pathway: XMP from IMP
Step 1 of 1: IMP dehydrogenase (EC 1.1.1.205). Genes: guaB (CQS04_13545, A0A2M9EWI6)
  IMP + NAD(+) + H2O = XMP + NADH + H(+) [RHEA:11708]

Pathway: XMP biosynthesis via de novo pathway (purine metabolism) in Chryseomicrobium excrementi.
